Organism: Sphingobium fontiphilum. Proteins placed by automatic annotation (unreviewed entries).

Sub-pathway: isocitrate from oxaloacetate
Step 1 of 2: citrate synthase (unknown stereospecificity) (EC 2.3.3.16); citrate (Si)-synthase (EC 2.3.3.1). Genes: GGR44_000522 (A0A7W6DGI9)
  oxaloacetate + acetyl-CoA + H2O = citrate + CoA + H(+) [RHEA:16845]
Step 2 of 2: aconitate hydratase (EC 4.2.1.3); 2-methylisocitrate dehydratase (EC 4.2.1.99). Genes: GGR44_003251 (A0A7W6DHT2)
  citrate = D-threo-isocitrate [RHEA:10336]
  (2S,3R)-3-hydroxybutane-1,2,3-tricarboxylate = 2-methyl-cis-aconitate + H2O [RHEA:17941]

Sub-pathway: succinate from succinyl-CoA (ligase route)
Step 1 of 1: succinate--CoA ligase (ADP-forming) (EC 6.2.1.5); succinate--CoA ligase (GDP-forming) (EC 6.2.1.4). Genes: sucD (GGR44_000232, A0A7W6DC82)
  succinate + ATP + CoA = succinyl-CoA + ADP + phosphate [RHEA:17661]
  GTP + succinate + CoA = succinyl-CoA + GDP + phosphate [RHEA:22120]
Step 1 of 1: succinate--CoA ligase (ADP-forming) (EC 6.2.1.5); succinate--CoA ligase (GDP-forming) (EC 6.2.1.4); malate--CoA ligase (EC 6.2.1.9). Genes: sucC (GGR44_000911, A0A7W6DET8)
  succinate + ATP + CoA = succinyl-CoA + ADP + phosphate [RHEA:17661]
  GTP + succinate + CoA = succinyl-CoA + GDP + phosphate [RHEA:22120]
  (S)-malate + ATP + CoA = (S)-malyl-CoA + ADP + phosphate [RHEA:26193]

Sub-pathway: fumarate from succinate (eukaryal route)
Step 1 of 1: succinate dehydrogenase (EC 1.3.5.1). Genes: GGR44_000205 (A0A7W6DDH6), GGR44_000228 (A0A7W6GML3)
  a quinone + succinate = fumarate + a quinol [RHEA:40523]

Sub-pathway: (S)-malate from fumarate
Step 1 of 1: fumarate hydratase (EC 4.2.1.2). Genes: fumC (GGR44_002059, A0A7W6GNK7)
  (S)-malate = fumarate + H2O [RHEA:12460]

Not placed at a step:
Other members. Genes: GGR44_000204 (A0A7W6DCB3)

Pathway: tricarboxylic acid cycle (carbohydrate metabolism) in Sphingobium fontiphilum.
